AGORA2 Lactobacillus murinus ERR2221126: Fatty acid synthesis
Organism: Lactobacillus murinus ERR2221126
98 reactions and 6 genes.
Reactions are grouped by the subsystem they have in other AGORA2 strains.

reaction | equation | compartment | EC | gene rule | PMID
10-methyl-trans-undec-2-enoyl-ACPNAD+ oxidoreductase (A-specific) | 10-methyl-trans-undec-2-enoyl-ACP + H+ + NADH => 10-methyl-undecanoyl-ACP + NAD+ | cytoplasm | 1.3.1.9 | ERR2221126.contigs.RAST.CDS.65 or ERR2221126.contigs.RAST.CDS.66 | -
10-methyl-undecanoyl-ACPmalonyl-[acyl-carrier-protein] C-acyltransferase (decarboxylating) | 10-methyl-undecanoyl-ACP + H+ + Malonyl-[acyl-carrier protein] => 12-methyl-3-oxo-tridecanoyl-ACP + acyl carrier protein + CO2 | cytoplasm | 2.3.1.41 | ERR2221126.contigs.RAST.CDS.990 and ERR2221126.contigs.RAST.CDS.72 | -
12-methyl-3-oxo-tridecanoyl-ACPNADP+ oxidoreductase | 12-methyl-3-oxo-tridecanoyl-ACP + H+ + NADPH <=> 12-methyl-3-hydroxy-tridecanoyl-ACP + NADP+ | cytoplasm | 1.1.1.100 | ERR2221126.contigs.RAST.CDS.1928 or ERR2221126.contigs.RAST.CDS.337 | -
acyl-[acyl-carrier-protein] synthetase  (n-C18:0) | acyl carrier protein + ATP + octadecanoate (n-C18:0) => AMP + Octadecanoyl-ACP (n-C18:0ACP) + Diphosphate | cytoplasm | 6.2.1.20 | - | -
Fatty acid biosynthesis (n-C18:0), reversed | 7 acyl carrier protein + 7 CO2 + 8 H2O + 16 NADP+ + Octadecanoyl-ACP (n-C18:0ACP) => Acetoacetyl-ACP + 23 H+ + 7 Malonyl-[acyl-carrier protein] + 16 NADPH | cytoplasm | - | - | -
3-oxoacyl-[acyl-carrier-protein] reductase (n-C4:0) | Acetoacetyl-ACP + H+ + NADPH <=> (3R)-3-Hydroxyacyl-[acyl-carrier protein] + NADP+ | cytoplasm | 1.1.1.100 | ERR2221126.contigs.RAST.CDS.337 or ERR2221126.contigs.RAST.CDS.1928 | -
3-hydroxyacyl-[acyl-carrier-protein] dehydratase (n-C4:0) | (3R)-3-Hydroxyacyl-[acyl-carrier protein] => But-2-enoyl-[acyl-carrier protein] + H2O | cytoplasm | 4.2.1.59 | - | -
enoyl-[acyl-carrier-protein] reductase (NADH) (n-C4:0) | But-2-enoyl-[acyl-carrier protein] + H+ + NADH => Butyryl-ACP (n-C4:0ACP) + NAD+ | cytoplasm | 1.3.1.9 | ERR2221126.contigs.RAST.CDS.66 or ERR2221126.contigs.RAST.CDS.65 | -
3-oxoacyl-[acyl-carrier-protein] synthase (n-C6:0) | Butyryl-ACP (n-C4:0ACP) + H+ + Malonyl-[acyl-carrier protein] => 3-Oxohexanoyl-[acyl-carrier protein] + acyl carrier protein + CO2 | cytoplasm | 2.3.1.41 | ERR2221126.contigs.RAST.CDS.990 and ERR2221126.contigs.RAST.CDS.72 | -
3-oxoacyl-[acyl-carrier-protein] reductase (n-C6:0) | 3-Oxohexanoyl-[acyl-carrier protein] + H+ + NADPH <=> (R)-3-Hydroxyhexanoyl-[acyl-carrier protein] + NADP+ | cytoplasm | 1.1.1.100 | ERR2221126.contigs.RAST.CDS.1928 or ERR2221126.contigs.RAST.CDS.337 | -
3-hydroxyacyl-[acyl-carrier-protein] dehydratase (n-C6:0) | (R)-3-Hydroxyhexanoyl-[acyl-carrier protein] => H2O + trans-Hex-2-enoyl-[acyl-carrier protein] | cytoplasm | 4.2.1.59 | - | -
enoyl-[acyl-carrier-protein] reductase (NADH) (n-C6:0) | H+ + NADH + trans-Hex-2-enoyl-[acyl-carrier protein] => Hexanoyl-ACP (n-C6:0ACP) + NAD+ | cytoplasm | 1.3.1.9 | ERR2221126.contigs.RAST.CDS.65 or ERR2221126.contigs.RAST.CDS.66 | -
3-oxoacyl-[acyl-carrier-protein] synthase (n-C8:0) | H+ + Hexanoyl-ACP (n-C6:0ACP) + Malonyl-[acyl-carrier protein] => 3-Oxooctanoyl-[acyl-carrier protein] + acyl carrier protein + CO2 | cytoplasm | 2.3.1.41 | ERR2221126.contigs.RAST.CDS.990 and ERR2221126.contigs.RAST.CDS.72 | -
3-oxoacyl-[acyl-carrier-protein] reductase (n-C8:0) | 3-Oxooctanoyl-[acyl-carrier protein] + H+ + NADPH <=> (R)-3-Hydroxyoctanoyl-[acyl-carrier protein] + NADP+ | cytoplasm | 1.1.1.100 | ERR2221126.contigs.RAST.CDS.1928 or ERR2221126.contigs.RAST.CDS.337 | -
3-hydroxyacyl-[acyl-carrier-protein] dehydratase (n-C8:0) | (R)-3-Hydroxyoctanoyl-[acyl-carrier protein] => H2O + trans-Oct-2-enoyl-[acyl-carrier protein] | cytoplasm | 4.2.1.59 | - | -
enoyl-[acyl-carrier-protein] reductase (NADH) (n-C8:0) | H+ + NADH + trans-Oct-2-enoyl-[acyl-carrier protein] => NAD+ + Octanoyl-ACP (n-C8:0ACP) | cytoplasm | 1.3.1.9 | ERR2221126.contigs.RAST.CDS.65 or ERR2221126.contigs.RAST.CDS.66 | -
3-oxoacyl-[acyl-carrier-protein] synthase (n-C10:0) | H+ + Malonyl-[acyl-carrier protein] + Octanoyl-ACP (n-C8:0ACP) => 3-Oxodecanoyl-[acyl-carrier protein] + acyl carrier protein + CO2 | cytoplasm | 2.3.1.41 | ERR2221126.contigs.RAST.CDS.990 and ERR2221126.contigs.RAST.CDS.72 | -
3-oxoacyl-[acyl-carrier-protein] reductase (n-C10:0) | 3-Oxodecanoyl-[acyl-carrier protein] + H+ + NADPH <=> (R)-3-Hydroxydecanoyl-[acyl-carrier protein] + NADP+ | cytoplasm | 1.1.1.100 | ERR2221126.contigs.RAST.CDS.337 or ERR2221126.contigs.RAST.CDS.1928 | -
3-hydroxyacyl-[acyl-carrier-protein] dehydratase (n-C10:0) | (R)-3-Hydroxydecanoyl-[acyl-carrier protein] => H2O + trans-Dec-2-enoyl-[acyl-carrier protein] | cytoplasm | 4.2.1.59 | - | -
enoyl-[acyl-carrier-protein] reductase (NADH) (n-C10:0) | H+ + NADH + trans-Dec-2-enoyl-[acyl-carrier protein] => Decanoyl-ACP (n-C10:0ACP) + NAD+ | cytoplasm | 1.3.1.9 | ERR2221126.contigs.RAST.CDS.66 or ERR2221126.contigs.RAST.CDS.65 | -
3-oxoacyl-[acyl-carrier-protein] synthase (n-C12:0) | Decanoyl-ACP (n-C10:0ACP) + H+ + Malonyl-[acyl-carrier protein] => 3-Oxododecanoyl-[acyl-carrier protein] + acyl carrier protein + CO2 | cytoplasm | 2.3.1.41 | ERR2221126.contigs.RAST.CDS.72 and ERR2221126.contigs.RAST.CDS.990 | -
3-oxoacyl-[acyl-carrier-protein] reductase (n-C12:0) | 3-Oxododecanoyl-[acyl-carrier protein] + H+ + NADPH <=> (R)-3-Hydroxydodecanoyl-[acyl-carrier protein] + NADP+ | cytoplasm | 1.1.1.100 | ERR2221126.contigs.RAST.CDS.337 or ERR2221126.contigs.RAST.CDS.1928 | -
3-hydroxyacyl-[acyl-carrier-protein] dehydratase (n-C12:0) | (R)-3-Hydroxydodecanoyl-[acyl-carrier protein] => H2O + trans-Dodec-2-enoyl-[acyl-carrier protein] | cytoplasm | 4.2.1.59 | - | -
enoyl-[acyl-carrier-protein] reductase (NADH) (n-C12:0) | H+ + NADH + trans-Dodec-2-enoyl-[acyl-carrier protein] => Dodecanoyl-ACP (n-C12:0ACP) + NAD+ | cytoplasm | 1.3.1.9 | ERR2221126.contigs.RAST.CDS.65 or ERR2221126.contigs.RAST.CDS.66 | -
3-oxoacyl-[acyl-carrier-protein] synthase (n-C14:0) | Dodecanoyl-ACP (n-C12:0ACP) + H+ + Malonyl-[acyl-carrier protein] => 3-Oxotetradecanoyl-[acyl-carrier protein] + acyl carrier protein + CO2 | cytoplasm | 2.3.1.41 | ERR2221126.contigs.RAST.CDS.72 and ERR2221126.contigs.RAST.CDS.990 | -
3-oxoacyl-[acyl-carrier-protein] reductase (n-C14:0) | 3-Oxotetradecanoyl-[acyl-carrier protein] + H+ + NADPH <=> (R)-3-Hydroxytetradecanoyl-[acyl-carrier protein] + NADP+ | cytoplasm | 1.1.1.100 | ERR2221126.contigs.RAST.CDS.1928 or ERR2221126.contigs.RAST.CDS.337 | -
3-hydroxyacyl-[acyl-carrier-protein] dehydratase (n-C14:0) | (R)-3-Hydroxytetradecanoyl-[acyl-carrier protein] => H2O + trans-Tetradec-2-enoyl-[acyl-carrier protein] | cytoplasm | 4.2.1.59 | - | -
enoyl-[acyl-carrier-protein] reductase (NADH) (n-C14:0) | H+ + NADH + trans-Tetradec-2-enoyl-[acyl-carrier protein] => Myristoyl-ACP (n-C14:0ACP) + NAD+ | cytoplasm | 1.3.1.9 | ERR2221126.contigs.RAST.CDS.66 or ERR2221126.contigs.RAST.CDS.65 | -
3-oxoacyl-[acyl-carrier-protein] synthase (n-C16:0) | H+ + Malonyl-[acyl-carrier protein] + Myristoyl-ACP (n-C14:0ACP) => 3-Oxohexadecanoyl-[acyl-carrier protein] + acyl carrier protein + CO2 | cytoplasm | 2.3.1.41 | ERR2221126.contigs.RAST.CDS.990 and ERR2221126.contigs.RAST.CDS.72 | -
3-oxoacyl-[acyl-carrier-protein] reductase (n-C16:0) | 3-Oxohexadecanoyl-[acyl-carrier protein] + H+ + NADPH <=> R-3-hydroxypalmitoyl-[acyl-carrier protein] + NADP+ | cytoplasm | 1.1.1.100 | ERR2221126.contigs.RAST.CDS.1928 or ERR2221126.contigs.RAST.CDS.337 | -
10-methyl-dodecanoyl-ACPmalonyl-[acyl-carrier-protein] C-acyltransferase (decarboxylating) | 10-methyl-dodecanoyl-ACP + H+ + Malonyl-[acyl-carrier protein] => 12-methyl-3-oxo-tetra-decanoyl-ACP + acyl carrier protein + CO2 | cytoplasm | 2.3.1.41 | ERR2221126.contigs.RAST.CDS.990 and ERR2221126.contigs.RAST.CDS.72 | -
12-methyl-3-oxo-tetra-decanoyl-ACPNADP+ oxidoreductase | 12-methyl-3-oxo-tetra-decanoyl-ACP + H+ + NADPH <=> 12-methyl-3-hydroxy-tetra-decanoyl-ACP + NADP+ | cytoplasm | 1.1.1.100 | ERR2221126.contigs.RAST.CDS.1928 or ERR2221126.contigs.RAST.CDS.337 | -
12-methyl-3-hydroxy-tetra-decanoyl-ACP hydro-lyase | 12-methyl-3-hydroxy-tetra-decanoyl-ACP => 12-methyl-trans-tetra-dec-2-enoyl-ACP + H2O | cytoplasm | 4.2.1.59 | - | -
12-methyl-trans-tetra-dec-2-enoyl-ACPNAD+ oxidoreductase (A-specific) | 12-methyl-trans-tetra-dec-2-enoyl-ACP + H+ + NADH => 12-methyl-tetra-decanoyl-ACP + NAD+ | cytoplasm | 1.3.1.9 | ERR2221126.contigs.RAST.CDS.65 or ERR2221126.contigs.RAST.CDS.66 | -
12-methyl-tetra-decanoyl-ACPmalonyl-[acyl-carrier-protein] C-acyltransferase (decarboxylating) | 12-methyl-tetra-decanoyl-ACP + H+ + Malonyl-[acyl-carrier protein] => 14-methyl-3-oxo-hexa-decanoyl-ACP + acyl carrier protein + CO2 | cytoplasm | 2.3.1.41 | ERR2221126.contigs.RAST.CDS.72 and ERR2221126.contigs.RAST.CDS.990 | -
14-methyl-3-oxo-hexa-decanoyl-ACPNADP+ oxidoreductase | 14-methyl-3-oxo-hexa-decanoyl-ACP + H+ + NADPH <=> 14-methyl-3-hydroxy-hexa-decanoyl-ACP + NADP+ | cytoplasm | 1.1.1.100 | ERR2221126.contigs.RAST.CDS.337 or ERR2221126.contigs.RAST.CDS.1928 | -
14-methyl-3-hydroxy-hexa-decanoyl-ACP hydro-lyase | 14-methyl-3-hydroxy-hexa-decanoyl-ACP => 14-methyl-trans-hexa-dec-2-enoyl-ACP + H2O | cytoplasm | 4.2.1.59 | - | -
14-methyl-trans-hexa-dec-2-enoyl-ACPNAD+ oxidoreductase (A-specific) | 14-methyl-trans-hexa-dec-2-enoyl-ACP + H+ + NADH => 14-methyl-hexa-decanoyl-ACP + NAD+ | cytoplasm | 1.3.1.9 | ERR2221126.contigs.RAST.CDS.66 or ERR2221126.contigs.RAST.CDS.65 | -
11-methyl-dodecanoyl-ACPmalonyl-[acyl-carrier-protein] C-acyltransferase (decarboxylating) | 11-methyl-dodecanoyl-ACP + H+ + Malonyl-[acyl-carrier protein] => 13-methyl-3-oxo-tetra-decanoyl-ACP + acyl carrier protein + CO2 | cytoplasm | 2.3.1.41 | ERR2221126.contigs.RAST.CDS.990 and ERR2221126.contigs.RAST.CDS.72 | -
13-methyl-3-oxo-tetra-decanoyl-ACPNADP+ oxidoreductase | 13-methyl-3-oxo-tetra-decanoyl-ACP + H+ + NADPH <=> 13-methyl-3-hydroxy-tetra-decanoyl-ACP + NADP+ | cytoplasm | 1.1.1.100 | ERR2221126.contigs.RAST.CDS.1928 or ERR2221126.contigs.RAST.CDS.337 | -
13-methyl-3-hydroxy-tetra-decanoyl-ACP hydro-lyase | 13-methyl-3-hydroxy-tetra-decanoyl-ACP => 13-methyl-trans-tetra-dec-2-enoyl-ACP + H2O | cytoplasm | 4.2.1.59 | - | -
13-methyl-trans-tetra-dec-2-enoyl-ACPNAD+ oxidoreductase (A-specific) | 13-methyl-trans-tetra-dec-2-enoyl-ACP + H+ + NADH => 13-methyl-tetra-decanoyl-ACP + NAD+ | cytoplasm | 1.3.1.9 | ERR2221126.contigs.RAST.CDS.65 or ERR2221126.contigs.RAST.CDS.66 | -
13-methyl-tetra-decanoyl-ACPmalonyl-[acyl-carrier-protein] C-acyltransferase (decarboxylating) | 13-methyl-tetra-decanoyl-ACP + H+ + Malonyl-[acyl-carrier protein] => 15-methyl-3-oxo-hexa-decanoyl-ACP + acyl carrier protein + CO2 | cytoplasm | 2.3.1.41 | ERR2221126.contigs.RAST.CDS.990 and ERR2221126.contigs.RAST.CDS.72 | -
15-methyl-3-oxo-hexa-decanoyl-ACPNADP+ oxidoreductase | 15-methyl-3-oxo-hexa-decanoyl-ACP + H+ + NADPH <=> 15-methyl-3-hydroxy-hexa-decanoyl-ACP + NADP+ | cytoplasm | 1.1.1.100 | ERR2221126.contigs.RAST.CDS.1928 or ERR2221126.contigs.RAST.CDS.337 | -
15-methyl-3-hydroxy-hexa-decanoyl-ACP hydro-lyase | 15-methyl-3-hydroxy-hexa-decanoyl-ACP => 15-methyl-trans-hexa-dec-2-enoyl-ACP + H2O | cytoplasm | 4.2.1.59 | - | -
15-methyl-trans-hexa-dec-2-enoyl-ACPNAD+ oxidoreductase (A-specific) | 15-methyl-trans-hexa-dec-2-enoyl-ACP + H+ + NADH => 15-methyl-hexa-decanoyl-ACP + NAD+ | cytoplasm | 1.3.1.9 | ERR2221126.contigs.RAST.CDS.66 or ERR2221126.contigs.RAST.CDS.65 | -
12-methyl-tridecanoyl-ACPmalonyl-[acyl-carrier-protein] C-acyltransferase (decarboxylating) | 12-methyl-tridecanoyl-ACP + H+ + Malonyl-[acyl-carrier protein] => 14-methyl-3-oxo-pentadecanoyl-ACP + acyl carrier protein + CO2 | cytoplasm | 2.3.1.41 | ERR2221126.contigs.RAST.CDS.72 and ERR2221126.contigs.RAST.CDS.990 | -
14-methyl-3-oxo-pentadecanoyl-ACPNADP+ oxidoreductase | 14-methyl-3-oxo-pentadecanoyl-ACP + H+ + NADPH <=> 14-methyl-3-hydroxy-pentadecanoyl-ACP + NADP+ | cytoplasm | 1.1.1.100 | ERR2221126.contigs.RAST.CDS.1928 or ERR2221126.contigs.RAST.CDS.337 | -
3-oxoacyl-[acyl-carrier-protein] synthase (n-C18:0) | H+ + Malonyl-[acyl-carrier protein] + Palmitoyl-ACP (n-C16:0ACP) => 3-Oxooctadecanoyl-[acyl-carrier protein] + acyl carrier protein + CO2 | cytoplasm | 2.3.1.41 | ERR2221126.contigs.RAST.CDS.72 and ERR2221126.contigs.RAST.CDS.990 | -
3-oxoacyl-[acyl-carrier-protein] reductase (n-C18:0) | 3-Oxooctadecanoyl-[acyl-carrier protein] + H+ + NADPH <=> (R)-3-Hydroxyoctadecanoyl-[acyl-carrier protein] + NADP+ | cytoplasm | 1.1.1.100 | ERR2221126.contigs.RAST.CDS.1928 or ERR2221126.contigs.RAST.CDS.337 | -
2-methylpropionyl-ACPmalonyl-[acyl-carrier-protein] C-acyltransferase (decarboxylating) | 2-methylpropionyl-ACP,isobutyryl-ACP + H+ + Malonyl-[acyl-carrier protein] => 4-methyl-3-oxo-pentanoyl-ACP + acyl carrier protein + CO2 | cytoplasm | 2.3.1.41 | ERR2221126.contigs.RAST.CDS.990 and ERR2221126.contigs.RAST.CDS.72 | -
4-methyl-3-oxo-pentanoyl-ACPNADP+ oxidoreductase | 4-methyl-3-oxo-pentanoyl-ACP + H+ + NADPH <=> 4-methyl-3-hydroxy-pentanoyl-ACP + NADP+ | cytoplasm | 1.1.1.100 | ERR2221126.contigs.RAST.CDS.337 or ERR2221126.contigs.RAST.CDS.1928 | -
3-methylbutanoyl-ACPmalonyl-[acyl-carrier-protein] C-acyltransferase (decarboxylating) | 3-methylbutanoyl-ACP,isovaleryl-ACP + H+ + Malonyl-[acyl-carrier protein] => 5-methyl-3-oxo-hexanoyl-ACP + acyl carrier protein + CO2 | cytoplasm | 2.3.1.41 | ERR2221126.contigs.RAST.CDS.990 and ERR2221126.contigs.RAST.CDS.72 | -
5-methyl-3-oxo-hexanoyl-ACPNADP+ oxidoreductase | 5-methyl-3-oxo-hexanoyl-ACP + H+ + NADPH <=> 5-methyl-3-hydroxy-hexanoyl-ACP + NADP+ | cytoplasm | 1.1.1.100 | ERR2221126.contigs.RAST.CDS.1928 or ERR2221126.contigs.RAST.CDS.337 | -
5-methyl-3-hydroxy-hexanoyl-ACP hydro-lyase | 5-methyl-3-hydroxy-hexanoyl-ACP => 5-methyl-trans-hex-2-enoyl-ACP + H2O | cytoplasm | 4.2.1.59 | - | -
5-methyl-trans-hex-2-enoyl-ACPNAD+ oxidoreductase (A-specific) | 5-methyl-trans-hex-2-enoyl-ACP + H+ + NADH => 5-methyl-hexanoyl-ACP + NAD+ | cytoplasm | 1.3.1.9 | ERR2221126.contigs.RAST.CDS.66 or ERR2221126.contigs.RAST.CDS.65 | -
5-methyl-hexanoyl-ACPmalonyl-[acyl-carrier-protein] C-acyltransferase (decarboxylating) | 5-methyl-hexanoyl-ACP + H+ + Malonyl-[acyl-carrier protein] => 7-methyl-3-oxo-octanoyl-ACP + acyl carrier protein + CO2 | cytoplasm | 2.3.1.41 | ERR2221126.contigs.RAST.CDS.72 and ERR2221126.contigs.RAST.CDS.990 | -
7-methyl-3-oxo-octanoyl-ACPNADP+ oxidoreductase | 7-methyl-3-oxo-octanoyl-ACP + H+ + NADPH <=> 7-methyl-3-hydroxy-octanoyl-ACP + NADP+ | cytoplasm | 1.1.1.100 | ERR2221126.contigs.RAST.CDS.1928 or ERR2221126.contigs.RAST.CDS.337 | -
7-methyl-3-hydroxy-octanoyl-ACP hydro-lyase | 7-methyl-3-hydroxy-octanoyl-ACP => 7-methyl-trans-oct-2-enoyl-ACP + H2O | cytoplasm | 4.2.1.59 | - | -
7-methyl-trans-oct-2-enoyl-ACPNAD+ oxidoreductase (A-specific) | 7-methyl-trans-oct-2-enoyl-ACP + H+ + NADH => 7-methyl-octanoyl-ACP + NAD+ | cytoplasm | 1.3.1.9 | ERR2221126.contigs.RAST.CDS.66 or ERR2221126.contigs.RAST.CDS.65 | -
7-methyl-octanoyl-ACPmalonyl-[acyl-carrier-protein] C-acyltransferase (decarboxylating) | 7-methyl-octanoyl-ACP + H+ + Malonyl-[acyl-carrier protein] => 9-methyl-3-oxo-decanoyl-ACP + acyl carrier protein + CO2 | cytoplasm | 2.3.1.41 | ERR2221126.contigs.RAST.CDS.990 and ERR2221126.contigs.RAST.CDS.72 | -
9-methyl-3-oxo-decanoyl-ACPNADP+ oxidoreductase | 9-methyl-3-oxo-decanoyl-ACP + H+ + NADPH <=> 9-methyl-3-hydroxy-decanoyl-ACP + NADP+ | cytoplasm | 1.1.1.100 | ERR2221126.contigs.RAST.CDS.337 or ERR2221126.contigs.RAST.CDS.1928 | -
9-methyl-3-hydroxy-decanoyl-ACP hydro-lyase | 9-methyl-3-hydroxy-decanoyl-ACP => 9-methyl-trans-dec-2-enoyl-ACP + H2O | cytoplasm | 4.2.1.59 | - | -
9-methyl-trans-dec-2-enoyl-ACPNAD+ oxidoreductase (A-specific) | 9-methyl-trans-dec-2-enoyl-ACP + H+ + NADH => 9-methyl-decanoyl-ACP + NAD+ | cytoplasm | 1.3.1.9 | ERR2221126.contigs.RAST.CDS.66 or ERR2221126.contigs.RAST.CDS.65 | -
9-methyl-decanoyl-ACPmalonyl-[acyl-carrier-protein] C-acyltransferase (decarboxylating) | 9-methyl-decanoyl-ACP + H+ + Malonyl-[acyl-carrier protein] => 11-methyl-3-oxo-dodecanoyl-ACP + acyl carrier protein + CO2 | cytoplasm | 2.3.1.41 | ERR2221126.contigs.RAST.CDS.990 and ERR2221126.contigs.RAST.CDS.72 | -
11-methyl-3-oxo-dodecanoyl-ACPNADP+ oxidoreductase | 11-methyl-3-oxo-dodecanoyl-ACP + H+ + NADPH <=> 11-methyl-3-hydroxy-dodecanoyl-ACP + NADP+ | cytoplasm | 1.1.1.100 | ERR2221126.contigs.RAST.CDS.337 or ERR2221126.contigs.RAST.CDS.1928 | -
11-methyl-3-hydroxy-dodecanoyl-ACP hydro-lyase | 11-methyl-3-hydroxy-dodecanoyl-ACP => 11-methyl-trans-dodec-2-enoyl-ACP + H2O | cytoplasm | 4.2.1.59 | - | -
11-methyl-trans-dodec-2-enoyl-ACPNAD+ oxidoreductase (A-specific) | 11-methyl-trans-dodec-2-enoyl-ACP + H+ + NADH => 11-methyl-dodecanoyl-ACP + NAD+ | cytoplasm | 1.3.1.9 | ERR2221126.contigs.RAST.CDS.66 or ERR2221126.contigs.RAST.CDS.65 | -
4-methyl-3-oxo-hexanoyl-ACPmalonyl-[acyl-carrier-protein] C-acyltransferase (decarboxylating) | 2-methylbutanoyl-ACP,2-methylbutyryl-ACP + H+ + Malonyl-[acyl-carrier protein] => 4-methyl-3-oxo-hexanoyl-ACP + acyl carrier protein + CO2 | cytoplasm | 2.3.1.41 | ERR2221126.contigs.RAST.CDS.72 and ERR2221126.contigs.RAST.CDS.990 | -
4-methyl-3-oxo-hexanoyl-ACPNADP+ oxidoreductase | 4-methyl-3-oxo-hexanoyl-ACP + H+ + NADPH <=> 4-methyl-3-hydroxy-hexanoyl-ACP + NADP+ | cytoplasm | 1.1.1.100 | ERR2221126.contigs.RAST.CDS.1928 or ERR2221126.contigs.RAST.CDS.337 | -
4-methyl-3-hydroxy-hexanoyl-ACP hydro-lyase | 4-methyl-3-hydroxy-hexanoyl-ACP => 4-methyl-trans-hex-2-enoyl-ACP + H2O | cytoplasm | 4.2.1.59 | - | -
4-methyl-trans-hex-2-enoyl-ACPNAD+ oxidoreductase (A-specific) | 4-methyl-trans-hex-2-enoyl-ACP + H+ + NADH => 4-methyl-hexanoyl-ACP + NAD+ | cytoplasm | 1.3.1.9 | ERR2221126.contigs.RAST.CDS.66 or ERR2221126.contigs.RAST.CDS.65 | -
4-methyl-hexanoyl-ACPmalonyl-[acyl-carrier-protein] C-acyltransferase (decarboxylating) | 4-methyl-hexanoyl-ACP + H+ + Malonyl-[acyl-carrier protein] => 6-methyl-3-oxo-octanoyl-ACP + acyl carrier protein + CO2 | cytoplasm | 2.3.1.41 | ERR2221126.contigs.RAST.CDS.990 and ERR2221126.contigs.RAST.CDS.72 | -
6-methyl-3-oxo-octanoyl-ACPNADP+ oxidoreductase | 6-methyl-3-oxo-octanoyl-ACP + H+ + NADPH <=> 6-methyl-3-hydroxy-octanoyl-ACP + NADP+ | cytoplasm | 1.1.1.100 | ERR2221126.contigs.RAST.CDS.1928 or ERR2221126.contigs.RAST.CDS.337 | -
6-methyl-3-hydroxy-octanoyl-ACP hydro-lyase | 6-methyl-3-hydroxy-octanoyl-ACP => 6-methyl-trans-oct-2-enoyl-ACP + H2O | cytoplasm | 4.2.1.59 | - | -
6-methyl-trans-oct-2-enoyl-ACPNAD+ oxidoreductase (A-specific) | 6-methyl-trans-oct-2-enoyl-ACP + H+ + NADH => 6-methyl-octanoyl-ACP + NAD+ | cytoplasm | 1.3.1.9 | ERR2221126.contigs.RAST.CDS.65 or ERR2221126.contigs.RAST.CDS.66 | -
6-methyl-octanoyl-ACPmalonyl-[acyl-carrier-protein] C-acyltransferase (decarboxylating) | 6-methyl-octanoyl-ACP + H+ + Malonyl-[acyl-carrier protein] => 8-methyl-3-oxo-decanoyl-ACP + acyl carrier protein + CO2 | cytoplasm | 2.3.1.41 | ERR2221126.contigs.RAST.CDS.72 and ERR2221126.contigs.RAST.CDS.990 | -
8-methyl-3-oxo-decanoyl-ACPNADP+ oxidoreductase | 8-methyl-3-oxo-decanoyl-ACP + H+ + NADPH <=> 8-methyl-3-hydroxy-decanoyl-ACP + NADP+ | cytoplasm | 1.1.1.100 | ERR2221126.contigs.RAST.CDS.1928 or ERR2221126.contigs.RAST.CDS.337 | -
8-methyl-3-hydroxy-decanoyl-ACP hydro-lyase | 8-methyl-3-hydroxy-decanoyl-ACP => 8-methyl-trans-dec-2-enoyl-ACP + H2O | cytoplasm | 4.2.1.59 | - | -
8-methyl-trans-dec-2-enoyl-ACPNAD+ oxidoreductase (A-specific) | 8-methyl-trans-dec-2-enoyl-ACP + H+ + NADH => 8-methyl-decanoyl-ACP + NAD+ | cytoplasm | 1.3.1.9 | ERR2221126.contigs.RAST.CDS.66 or ERR2221126.contigs.RAST.CDS.65 | -
8-methyl-decanoyl-ACPmalonyl-[acyl-carrier-protein] C-acyltransferase (decarboxylating) | 8-methyl-decanoyl-ACP + H+ + Malonyl-[acyl-carrier protein] => 10-methyl-3-oxo-dodecanoyl-ACP + acyl carrier protein + CO2 | cytoplasm | 2.3.1.41 | ERR2221126.contigs.RAST.CDS.72 and ERR2221126.contigs.RAST.CDS.990 | -
10-methyl-3-oxo-dodecanoyl-ACPNADP+ oxidoreductase | 10-methyl-3-oxo-dodecanoyl-ACP + H+ + NADPH <=> 10-methyl-3-hydroxy-dodecanoyl-ACP + NADP+ | cytoplasm | 1.1.1.100 | ERR2221126.contigs.RAST.CDS.337 or ERR2221126.contigs.RAST.CDS.1928 | -
10-methyl-3-hydroxy-dodecanoyl-ACP hydro-lyase | 10-methyl-3-hydroxy-dodecanoyl-ACP => 10-methyl-trans-dodec-2-enoyl-ACP + H2O | cytoplasm | 4.2.1.59 | - | -
10-methyl-trans-dodec-2-enoyl-ACPNAD+ oxidoreductase (A-specific) | 10-methyl-trans-dodec-2-enoyl-ACP + H+ + NADH => 10-methyl-dodecanoyl-ACP + NAD+ | cytoplasm | 1.3.1.9 | ERR2221126.contigs.RAST.CDS.65 or ERR2221126.contigs.RAST.CDS.66 | -
4-methyl-pentanoyl-ACPmalonyl-[acyl-carrier-protein] C-acyltransferase (decarboxylating) | 4-methyl-pentanoyl-ACP + H+ + Malonyl-[acyl-carrier protein] => 6-methyl-3-oxo-heptanoyl-ACP + acyl carrier protein + CO2 | cytoplasm | 2.3.1.41 | ERR2221126.contigs.RAST.CDS.72 and ERR2221126.contigs.RAST.CDS.990 | -
6-methyl-3-oxo-heptanoyl-ACPNADP+ oxidoreductase | 6-methyl-3-oxo-heptanoyl-ACP + H+ + NADPH <=> 6-methyl-3-hydroxy-heptanoyl-ACP + NADP+ | cytoplasm | 1.1.1.100 | ERR2221126.contigs.RAST.CDS.1928 or ERR2221126.contigs.RAST.CDS.337 | -
6-methyl-heptanoyl-ACPmalonyl-[acyl-carrier-protein] C-acyltransferase (decarboxylating) | 6-methyl-heptanoyl-ACP + H+ + Malonyl-[acyl-carrier protein] => 8-methyl-3-oxo-nonanoyl-ACP + acyl carrier protein + CO2 | cytoplasm | 2.3.1.41 | ERR2221126.contigs.RAST.CDS.990 and ERR2221126.contigs.RAST.CDS.72 | -
8-methyl-3-oxo-nonanoyl-ACPNADP+ oxidoreductase | 8-methyl-3-oxo-nonanoyl-ACP + H+ + NADPH <=> 8-methyl-3-hydroxy-nonanoyl-ACP + NADP+ | cytoplasm | 1.1.1.100 | ERR2221126.contigs.RAST.CDS.337 or ERR2221126.contigs.RAST.CDS.1928 | -
8-methyl-nonanoyl-ACPmalonyl-[acyl-carrier-protein] C-acyltransferase (decarboxylating) | 8-methyl-nonanoyl-ACP + H+ + Malonyl-[acyl-carrier protein] => 10-methyl-3-oxo-undecanoyl-ACP + acyl carrier protein + CO2 | cytoplasm | 2.3.1.41 | ERR2221126.contigs.RAST.CDS.72 and ERR2221126.contigs.RAST.CDS.990 | -
10-methyl-3-oxo-undecanoyl-ACPNADP+ oxidoreductase | 10-methyl-3-oxo-undecanoyl-ACP + H+ + NADPH <=> 10-methyl-3-hydroxy-undecanoyl-ACP + NADP+ | cytoplasm | 1.1.1.100 | ERR2221126.contigs.RAST.CDS.337 or ERR2221126.contigs.RAST.CDS.1928 | -
beta-ketoacyl-ACP synthase | Acetyl-ACP + H+ + Malonyl-[acyl-carrier protein] => acyl carrier protein + Acetoacetyl-ACP + CO2 | cytoplasm | 2.3.1.41 | ERR2221126.contigs.RAST.CDS.72 and ERR2221126.contigs.RAST.CDS.990 | -
12-methyl-trans-tridec-2-enoyl-ACPNAD+ oxidoreductase (A-specific) | 12-methyl-trans-tridec-2-enoyl-ACP + H+ + NADH => 12-methyl-tridecanoyl-ACP + NAD+ | cytoplasm | 1.3.1.9 | ERR2221126.contigs.RAST.CDS.66 or ERR2221126.contigs.RAST.CDS.65 | -
14-methyl-trans-pentadec-2-enoyl-ACPNAD+ oxidoreductase (A-specific) | 14-methyl-trans-pentadec-2-enoyl-ACP + H+ + NADH => 14-methyl-pentadecanoyl-ACP + NAD+ | cytoplasm | 1.3.1.9 | ERR2221126.contigs.RAST.CDS.66 or ERR2221126.contigs.RAST.CDS.65 | -
enoyl-[acyl-carrier-protein] reductase (NADH) (n-C16:0) | H+ + NADH + trans-Hexadec-2-enoyl-[acyl-carrier protein] => NAD+ + Palmitoyl-ACP (n-C16:0ACP) | cytoplasm | 1.3.1.9 | ERR2221126.contigs.RAST.CDS.66 or ERR2221126.contigs.RAST.CDS.65 | -
enoyl-[acyl-carrier-protein] reductase (NADH) (n-C18:0) | H+ + NADH + trans-octadec-2-enoyl-[acyl-carrier protein] => NAD+ + Octadecanoyl-ACP (n-C18:0ACP) | cytoplasm | 1.3.1.9 | ERR2221126.contigs.RAST.CDS.65 or ERR2221126.contigs.RAST.CDS.66 | -
4-methyl-trans-pent-2-enoyl-ACPNAD+ oxidoreductase (A-specific) | 4-methyl-trans-pent-2-enoyl-ACP + H+ + NADH => 4-methyl-pentanoyl-ACP + NAD+ | cytoplasm | 1.3.1.9 | ERR2221126.contigs.RAST.CDS.65 or ERR2221126.contigs.RAST.CDS.66 | -
6-methyl-trans-hept-2-enoyl-ACPNAD+ oxidoreductase (A-specific) | 6-methyl-trans-hept-2-enoyl-ACP + H+ + NADH => 6-methyl-heptanoyl-ACP + NAD+ | cytoplasm | 1.3.1.9 | ERR2221126.contigs.RAST.CDS.66 or ERR2221126.contigs.RAST.CDS.65 | -
8-methyl-trans-non-2-enoyl-ACPNAD+ oxidoreductase (A-specific) | 8-methyl-trans-non-2-enoyl-ACP + H+ + NADH => 8-methyl-nonanoyl-ACP + NAD+ | cytoplasm | 1.3.1.9 | ERR2221126.contigs.RAST.CDS.66 or ERR2221126.contigs.RAST.CDS.65 | -

Genes: ERR2221126.contigs.RAST.CDS.337, ERR2221126.contigs.RAST.CDS.1928, ERR2221126.contigs.RAST.CDS.990, ERR2221126.contigs.RAST.CDS.72, ERR2221126.contigs.RAST.CDS.66, ERR2221126.contigs.RAST.CDS.65